# RNA biosynthesis > RNA polymerase III-dependent transcription > TFIIIc transcription factor complex > component TFC4/Tau131

Organism: Malus domestica
Source: MapMan bin assignment (PLAZA 5.0)

Genes assigned to this bin (3):
- MD17G1141100
- MD17G1141000
- MD09G1155000

Identifier: 15.4.4.4
Parent bin: RNA biosynthesis > RNA polymerase III-dependent transcription > TFIIIc transcription factor complex
